Fructose and mannose metabolism - Microvirga ossetica
KEGG pathway moc00051
Organism: Microvirga ossetica (Prokaryotes > Bacteria > Alphaproteobacteria > Microvirga)
The steps and any description are KEGG's general ones. This genome's genes are matched to them by orthology.
Class: Metabolism > Carbohydrate metabolism

## GDP-Man biosynthesis, Fru-6P => GDP-Man (module M01000, complete in this genome)
(1) D-Fructose 6-phosphate <=> D-Mannose 6-phosphate. D-Mannose 6-phosphate <=> D-Fructose 6-phosphate (R00772, EC 5.3.1.8). Catalysed by mannose-1-phosphate guanylyltransferase / mannose-6-phosphate isomerase: BB934_00630.
(2) D-Mannose 6-phosphate <=> D-Mannose 1-phosphate (R01818, EC 5.4.2.8). Catalysed by phosphomannomutase: BB934_05330.
(3) D-Mannose 1-phosphate => GDP-mannose. GTP + D-Mannose 1-phosphate <=> Diphosphate + GDP-mannose (R00885, EC 2.7.7.13). Catalysed by mannose-1-phosphate guanylyltransferase / mannose-6-phosphate isomerase: BB934_00630.

## Further reactions
* D-Fructose => D-Fructose 6-phosphate. ATP + D-Fructose <=> ADP + D-Fructose 6-phosphate (R00760, EC 2.7.1.4). Catalysed by fructokinase: BB934_25370.
* D-Fructose 1,6-bisphosphate => D-Fructose 6-phosphate. D-Fructose 1,6-bisphosphate + H2O <=> D-Fructose 6-phosphate + Orthophosphate (R00762, EC 3.1.3.11). Catalysed by fructose-1,6-bisphosphatase II / sedoheptulose-1,7-bisphosphatase: BB934_01240.
* D-Fructose 1,6-bisphosphate <=> D-Glyceraldehyde 3-phosphate. D-Fructose 1,6-bisphosphate <=> Glycerone phosphate + D-Glyceraldehyde 3-phosphate (R01068, EC 4.1.2.13). Catalysed by fructose-bisphosphate aldolase, class I: BB934_26330; fructose-bisphosphate aldolase, class II: BB934_08790.
* D-Glyceraldehyde 3-phosphate <=> Glycerone phosphate (R01015, EC 5.3.1.1). Catalysed by triosephosphate isomerase (TIM): BB934_27280.
* D-Fructose 1-phosphate <=> Glycerone phosphate + D-Glyceraldehyde (R02568, EC 4.1.2.13). Catalysed by fructose-bisphosphate aldolase, class I: BB934_26330; fructose-bisphosphate aldolase, class II: BB934_08790.
* D-Mannose => D-Mannose 6-phosphate. Protein N(pi)-phospho-L-histidine + D-Mannose <=> Protein histidine + D-Mannose 6-phosphate (R02630, EC 2.7.1.191). Catalysed by mannose PTS system EIIA component: BB934_11295.
* L-Rhamnose <=> L-Rhamnulose (R02437, EC 5.3.1.14). Catalysed by L-rhamnose isomerase / sugar isomerase: BB934_19540.
* 2-Dehydro-3-deoxy-L-rhamnonate => 2,4-Diketo-3-deoxy-L-fuconate. 2-Dehydro-3-deoxy-L-rhamnonate + NAD+ <=> 2,4-Diketo-3-deoxy-L-fuconate + NADH + H+ (R11339, EC 1.1.1.401). Catalysed by 2-dehydro-3-deoxy-L-rhamnonate dehydrogenase (NAD+): BB934_28775, BB934_14870.
* 2,4-Diketo-3-deoxy-L-fuconate => (S)-Lactate. 2,4-Diketo-3-deoxy-L-fuconate + H2O <=> (S)-Lactate + Pyruvate (R10691, EC 3.7.1.26). Catalysed by 2,4-didehydro-3-deoxy-L-rhamnonate hydrolase: BB934_01270.
* L-Fuculose 1-phosphate => (S)-Lactaldehyde + Glycerone phosphate. L-Fuculose 1-phosphate <=> Glycerone phosphate + (S)-Lactaldehyde (R02262, EC 4.1.2.17). Catalysed by L-fuculose-phosphate aldolase: BB934_34695.
* D-Allose 6-phosphate <=> D-Allulose 6-phosphate (R09030, EC 5.3.1.6). Catalysed by ribose 5-phosphate isomerase B: BB934_21905.
* L-Fucose => L-Fucono-1,5-lactone. L-Fucose + NAD+ <=> L-Fucono-1,5-lactone + NADH + H+ (R08926, EC 1.1.1.122). Catalysed by D-threo-aldose 1-dehydrogenase: BB934_24905.
* L-Fucono-1,5-lactone => L-Fuconate. L-Fucono-1,5-lactone + H2O <=> L-Fuconate (R10689, EC 3.1.1.120). Catalysed by L-fucono-1,5-lactonase: BB934_12025.
* 2-Dehydro-3-deoxy-L-fuconate => 2,4-Diketo-3-deoxy-L-fuconate. 2-Dehydro-3-deoxy-L-fuconate + NAD+ <=> 2,4-Diketo-3-deoxy-L-fuconate + NADH + H+ (R10690, EC 1.1.1.434). Catalysed by 2-dehydro-3-deoxy-L-fuconate 4-dehydrogenase: BB934_09295.
* Mannitol <=> D-Fructose. Mannitol + NAD+ <=> D-Fructose + NADH + H+ (R00868, EC 1.1.1.67). Catalysed by mannitol 2-dehydrogenase: BB934_16535.

## Modules complete in this genome
* GDP-Man biosynthesis, Fru-6P => GDP-Man (M01000)
